A KEGG organism pathway
Organism: Levilactobacillus namurensis (Prokaryotes > Bacteria > Bacilli > Levilactobacillus)
Projected from a reference pathway through KEGG orthologs, so not all of it need apply to this organism.

Reactions
  L-Selenocysteine => L-Alanine + Hydrogen selenide. L-Selenocysteine + Reduced acceptor <=> Hydrogen selenide + L-Alanine + Acceptor (R03599, EC 4.4.1.16). Catalysed by cysteine desulfurase / selenocysteine lyase: RIN67_10880.
  L-Selenocystathionine => Selenohomocysteine. L-Selenocystathionine + H2O <=> Selenohomocysteine + Ammonia + Pyruvate (R04941, EC 4.4.1.13). Catalysed by cysteine-S-conjugate beta-lyase: RIN67_11630.
  L-Selenomethionine => Selenomethionyl-tRNA(Met). ATP + L-Selenomethionine + tRNA(Met) <=> AMP + Diphosphate + Selenomethionyl-tRNA(Met) (R04773, EC 6.1.1.10). Catalysed by methionyl-tRNA synthetase: metG (RIN67_10700).
  Selenite => Hydrogen selenide. Hydrogen selenide + 3 NADP+ + 3 H2O <=> Selenite + 3 NADPH + 5 H+ (R03596, EC 1.8.1.9). Catalysed by thioredoxin reductase (NADPH): trxB (RIN67_09810).
  Methylselenic acid => Methaneselenol. 2 NADPH + 2 H+ + Methylselenic acid <=> 2 NADP+ + 2 H2O + Methaneselenol (R09372, EC 1.8.1.9). Catalysed by thioredoxin reductase (NADPH): trxB.

The pathway described above: Selenocompound metabolism - Levilactobacillus namurensis
KEGG pathway lna00450
Class: Metabolism > Metabolism of other amino acids
